# Cell division > cytokinesis > phragmoplast microtubule organization > microtubule-associated protein *(MAP65-2)

Organism: Solanum tuberosum
Source: MapMan bin assignment (Mercator4 v7, UniTato)

Genes assigned to this bin (2):
- Soltu.DM.07G026660
- Soltu.DM.12G021430

Identifier: 12.4.3.5
Parent bin: Cell division > cytokinesis > phragmoplast microtubule organization
